Agmatine biosynthesis in Endozoicomonas numazuensis

Class: Amine and polyamine biosynthesis. Proteins placed by automatic annotation (unreviewed entries).

Sub-pathway: agmatine from L-arginine
Step 1 of 1: arginine decarboxylase (EC 4.1.1.19). Genes: speA (GZ78_22590, A0A081NDU5)
  L-arginine + H(+) = agmatine + CO2 [RHEA:17641]
